A KEGG organism pathway
Organism: Zhongshania aliphaticivorans (Prokaryotes > Bacteria > other Gammaproteobacteria > Zhongshania)
Derived from the reference map by orthology, which does not show that the pathway is active here.
Only part of this genome's gene assignments is listed here.

Reaction sequence 1 (genes listed for only part of it):
1. CO2 + D-Ribulose 1,5-bisphosphate => 3-Phospho-D-glycerate. Reaction R00024.
2. 3-Phospho-D-glycerate => 3-Phospho-D-glyceroyl phosphate. ATP + 3-Phospho-D-glycerate <=> ADP + 3-Phospho-D-glyceroyl phosphate (R01512, EC 2.7.2.3). Catalysed by phosphoglycerate kinase: AZF00_01345.
3. 3-Phospho-D-glyceroyl phosphate => D-Glyceraldehyde 3-phosphate. D-Glyceraldehyde 3-phosphate + Orthophosphate + NAD+ <=> 3-Phospho-D-glyceroyl phosphate + NADH + H+ (R01061, EC 1.2.1.12). Catalysed by glyceraldehyde 3-phosphate dehydrogenase (phosphorylating): AZF00_07865, gapA (AZF00_13025).
4. D-Glyceraldehyde 3-phosphate <=> Glycerone phosphate (R01015, EC 5.3.1.1). Catalysed by triosephosphate isomerase (TIM): AZF00_03455.
5. D-Glyceraldehyde 3-phosphate + Glycerone phosphate => D-Fructose 1,6-bisphosphate. D-Fructose 1,6-bisphosphate <=> Glycerone phosphate + D-Glyceraldehyde 3-phosphate (R01068, EC 4.1.2.13). Catalysed by fructose-bisphosphate aldolase, class II: AZF00_01350.
6. D-Fructose 1,6-bisphosphate => D-Fructose 6-phosphate. D-Fructose 1,6-bisphosphate + H2O <=> D-Fructose 6-phosphate + Orthophosphate (R00762, EC 3.1.3.11). Catalysed by fructose-1,6-bisphosphatase I: AZF00_01280.
7. D-Fructose 6-phosphate + D-Glyceraldehyde 3-phosphate <=> D-Erythrose 4-phosphate + D-Xylulose 5-phosphate (R01067, EC 2.2.1.1). Catalysed by transketolase: AZF00_01335.
8. D-Erythrose 4-phosphate + Glycerone phosphate => Sedoheptulose 1,7-bisphosphate. Sedoheptulose 1,7-bisphosphate <=> Glycerone phosphate + D-Erythrose 4-phosphate (R01829, EC 4.1.2.13). Catalysed by fructose-bisphosphate aldolase, class II: AZF00_01350.
9. From the product of step 7: D-Erythrose 4-phosphate + D-Fructose 6-phosphate => Sedoheptulose 7-phosphate + D-Glyceraldehyde 3-phosphate. Sedoheptulose 7-phosphate + D-Glyceraldehyde 3-phosphate <=> D-Erythrose 4-phosphate + D-Fructose 6-phosphate (R08575, EC 2.2.1.2). Catalysed by transaldolase: AZF00_07655.
10. From the product of step 8: Sedoheptulose 1,7-bisphosphate => Sedoheptulose 7-phosphate. Reaction R01845.
11. Sedoheptulose 7-phosphate + D-Glyceraldehyde 3-phosphate <=> D-Ribose 5-phosphate + D-Xylulose 5-phosphate (R01641, EC 2.2.1.1). Catalysed by transketolase: AZF00_01335.
12. D-Ribose 5-phosphate <=> D-Ribulose 5-phosphate (R01056, EC 5.3.1.6). Catalysed by ribose 5-phosphate isomerase A: AZF00_16630.
13. From the product of step 11: D-Xylulose 5-phosphate => D-Ribulose 5-phosphate. D-Ribulose 5-phosphate <=> D-Xylulose 5-phosphate (R01529, EC 5.1.3.1). Catalysed by ribulose-phosphate 3-epimerase: AZF00_13670.
14. D-Ribulose 5-phosphate => D-Ribulose 1,5-bisphosphate. Reaction R01523.

Further reactions:
  Oxaloacetate => (S)-Malate. (S)-Malate + NAD+ <=> Oxaloacetate + NADH + H+ (R00342, EC 1.1.1.37). Catalysed by malate dehydrogenase: AZF00_10720.
  Oxaloacetate => Phosphoenolpyruvate. ATP + Oxaloacetate <=> ADP + Phosphoenolpyruvate + CO2 (R00341, EC 4.1.1.49). Catalysed by phosphoenolpyruvate carboxykinase (ATP): AZF00_00545.
  (S)-Malate <=> Pyruvate + CO2. (S)-Malate + NADP+ <=> Pyruvate + CO2 + NADPH + H+ (R00216, EC 1.1.1.40). Catalysed by malate dehydrogenase (oxaloacetate-decarboxylating)(NADP+): AZF00_16925.

The pathway described above: Carbon fixation in photosynthetic organisms - Zhongshania aliphaticivorans
KEGG pathway zal00710
Class: Metabolism > Energy metabolism
